Protein pupylation in Enemella evansiae

Class: Protein modification. Proteins placed by automatic annotation (unreviewed entries).

Other members. Genes: pafA (CGZ94_18175, A0A255G0Y6)
